EMBL GEMs Shewanella baltica OS678: Purine and Pyrimidine Biosynthesis
Organism: Shewanella baltica OS678
24 reactions and 25 genes.
The model file names no subsystems; reactions are grouped by the subsystem or pathway that their identifiers have in BiGG, VMH, KEGG or MetaCyc, so a group may be only a fragment of its pathway.

- L-Aspartate + GTP + IMP => N6-(1,2-Dicarboxyethyl)-AMP + GDP + 2 H+ + Phosphate in the cytosol. Adenylosuccinate synthase (EC 6.3.4.4), encoded by SBAL678_RS40225 or SBAL678_RS27120.
- N6-(1,2-Dicarboxyethyl)-AMP <=> AMP + Fumarate in the cytosol. Adenylsuccinate lyase (EC 4.3.2.2), encoded by purB.
- (S)-2-[5-Amino-1-(5-phospho-D-ribosyl)imidazole-4-carboxamido]succinate <=> 5-Amino-1-(5-Phospho-D-ribosyl)imidazole-4-carboxamide + Fumarate in the cytosol. Adenylosuccinate lyase (EC 4.3.2.2), encoded by purB.
- 10-Formyltetrahydrofolate + 5-Amino-1-(5-Phospho-D-ribosyl)imidazole-4-carboxamide <=> 5-Formamido-1-(5-phospho-D-ribosyl)imidazole-4-carboxamide + 5,6,7,8-Tetrahydrofolate in the cytosol. Phosphoribosylaminoimidazolecarboxamide formyltransferase (EC 2.1.2.3), encoded by purH.
- H2O + IMP <=> 5-Formamido-1-(5-phospho-D-ribosyl)imidazole-4-carboxamide in the cytosol. IMP cyclohydrolase (EC 3.5.4.10), encoded by purH.
- 10-Formyltetrahydrofolate + N1-(5-Phospho-D-ribosyl)glycinamide <=> N2-Formyl-N1-(5-phospho-D-ribosyl)glycinamide + H+ + 5,6,7,8-Tetrahydrofolate in the cytosol. Phosphoribosylglycinamide formyltransferase (EC 2.1.2.2), encoded by purN.
- ATP + N2-Formyl-N1-(5-phospho-D-ribosyl)glycinamide + L-Glutamine + H2O => ADP + 2-(Formamido)-N1-(5-phospho-D-ribosyl)acetamidine + L-Glutamate + H+ + Phosphate in the cytosol. Phosphoribosylformylglycinamidine synthase (EC 6.3.5.3), encoded by purL.
- ATP + 2-(Formamido)-N1-(5-phospho-D-ribosyl)acetamidine => ADP + 5-amino-1-(5-phospho-D-ribosyl)imidazole + 2 H+ + Phosphate in the cytosol. Phosphoribosylaminoimidazole synthase (EC 6.3.3.1), encoded by purM.
- 5-amino-1-(5-phospho-D-ribosyl)imidazole + ATP + Bicarbonate => 5-phosphoribosyl-5-carboxyaminoimidazole + ADP + H+ + Phosphate in the cytosol. Phosphoribosylaminoimidazole carboxylase (EC 6.3.4.18), encoded by purK.
- 5-amino-1-(5-phospho-D-ribosyl)imidazole-4-carboxylate <=> 5-phosphoribosyl-5-carboxyaminoimidazole in the cytosol. Phosphoribosylaminoimidazole carboxylase (mutase rxn) (EC 5.4.99.18), encoded by purE.
- L-Aspartate + Carbamoyl phosphate => N-Carbamoyl-L-aspartate + H+ + Phosphate in the cytosol. Aspartate carbamoyltransferase (EC 2.1.3.2), encoded by SBAL678_RS29680.
- (S)-Dihydroorotate + H2O <=> N-Carbamoyl-L-aspartate + H+ in the cytosol. Dihydroorotase (EC 3.5.2.3), encoded by SBAL678_RS29680 or SBAL678_RS43580 or pyrC or SBAL678_RS38495.
- ATP + L-Glutamine + H2O + UTP => ADP + CTP + L-Glutamate + 2 H+ + Phosphate in the cytosol. CTP synthase (glutamine) (EC 6.3.4.2), encoded by pyrG.
- (S)-Dihydroorotate + Ubiquinone-8 => Orotate + Ubiquinol-8 in the cytosol. Dihydoorotic acid dehydrogenase (quinone8), encoded by pyrD.
- Orotidine 5'-phosphate + Diphosphate <=> Orotate + 5-Phospho-alpha-D-ribose 1-diphosphate in the cytosol. Orotate phosphoribosyltransferase (EC 2.4.2.10), encoded by pyrE.
- L-Glutamine + H2O + 5-Phospho-alpha-D-ribose 1-diphosphate => L-Glutamate + Diphosphate + 5-Phospho-beta-D-ribosylamine in the cytosol. Glutamine phosphoribosyldiphosphate amidotransferase (EC 2.4.2.14), encoded by purF.
- ATP + Glycine + 5-Phospho-beta-D-ribosylamine <=> ADP + N1-(5-Phospho-D-ribosyl)glycinamide + H+ + Phosphate in the cytosol. Phosphoribosylglycinamide synthase (EC 6.3.4.13), encoded by purD.
- ATP + Formate + N1-(5-Phospho-D-ribosyl)glycinamide => ADP + N2-Formyl-N1-(5-phospho-D-ribosyl)glycinamide + H+ + Phosphate in the cytosol. GAR transformylase-T (EC 2.1.2.-), encoded by purT.
- (S)-Dihydroorotate + Menaquinone 8 => Menaquinol 8 + Orotate in the cytosol. Dihydroorotic acid (menaquinone-8), encoded by pyrD.
- H2O + IMP + NAD+ => H+ + NADH + Xanthosine 5'-phosphate in the cytosol. IMP dehydrogenase (EC 1.1.1.205), encoded by SBAL678_RS37215 or guaB.
- ATP + Ammonium + Xanthosine 5'-phosphate => AMP + GMP + 2 H+ + Diphosphate in the cytosol. GMP synthase (EC 6.3.5.2), encoded by SBAL678_RS41660.
- ATP + L-Glutamine + H2O + Xanthosine 5'-phosphate => AMP + L-Glutamate + GMP + 2 H+ + Diphosphate in the cytosol. GMP synthase (EC 6.3.5.2), encoded by guaA or SBAL678_RS41660.
- H+ + Orotidine 5'-phosphate => CO2 + UMP in the cytosol. Orotidine-5'-phosphate decarboxylase (EC 4.1.1.23), encoded by pyrF.
- 5-amino-1-(5-phospho-D-ribosyl)imidazole-4-carboxylate + L-Aspartate + ATP => (S)-2-[5-Amino-1-(5-phospho-D-ribosyl)imidazole-4-carboxamido]succinate + ADP + H+ + Phosphate in the cytosol. Phosphoribosylaminoimidazolesuccinocarboxamide synthase (EC 6.3.2.6), encoded by SBAL678_RS26190.

Genes: purB, SBAL678_RS40225, SBAL678_RS27120, purH, purK, purE, SBAL678_RS29680, pyrG, pyrD, SBAL678_RS43580, pyrC, SBAL678_RS38495, purN, purT, purF, SBAL678_RS41660, guaA, SBAL678_RS37215, guaB, pyrF, pyrE, purD, purM, SBAL678_RS26190, purL